One subsystem of Path2Models BMID000000141663, a genome-scale metabolic model of Cronobacter turicensis (strain DSM 18703 / LMG 23827 / z3032): 31 reactions and 45 genes.
The model assigns no subsystems; reactions are grouped by the KEGG pathway of their KEGG reaction, so a group may be only a fragment of its pathway. Arrows are two-way because the pipeline did not curate directions.

- H2O + D-glyceraldehyde 3-phosphate + L-tryptophan zwitterion <-> L-serine + (1S,2R)-1-C-(indol-3-yl)glycerol 3-phosphate(2-) in the intracellular. L-serine hydro-lyase [adding 1-C-(indol-3-yl)glycerol 3-phosphate; L-tryptophan and glyceraldehyde-3-phosphate-forming] (EC 4.2.1.20), encoded by CTU_23590 or CTU_23600 or MetaCyc_GI0P_2417_MONOMER or MetaCyc_GI0P_2418_MONOMER.
- indole + D-glyceraldehyde 3-phosphate <-> (1S,2R)-1-C-(indol-3-yl)glycerol 3-phosphate(2-) in the intracellular. (1S,2R)-1-C-(indol-3-yl)glycerol 3-phosphate D-glyceraldehyde-3-phosphate-lyase (EC 4.1.2.8, 4.2.1.20), encoded by CTU_23600 or MetaCyc_GI0P_2417_MONOMER or MetaCyc_GI0P_2418_MONOMER.
- H(+) + 1-(2-carboxylatophenylamino)-1-deoxy-D-ribulose 5-phosphate(3-) <-> CO(2) + H2O + (1S,2R)-1-C-(indol-3-yl)glycerol 3-phosphate(2-) in the intracellular. 1-(2-Carboxyphenylamino)-1-deoxy-D-ribulose-5-phosphate carboxy-lyase(cyclizing) (EC 4.1.1.48), encoded by CTU_23580 or MetaCyc_GI0P_2416_MONOMER.
- H(+) + prephenate <-> CO(2) + H2O + keto-phenylpyruvate in the intracellular. prephenate hydro-lyase (decarboxylating; phenylpyruvate-forming) (EC 1.3.1.12, 4.2.1.51, 4.2.1.91), encoded by CTU_31870 or MetaCyc_GI0P_3268_MONOMER.
- H(+) + L-arogenate(1-) <-> CO(2) + H2O + L-phenylalanine in the intracellular. L-arogenate hydro-lyase (decarboxylating; L-phenylalanine-forming) (EC 4.2.1.51, 4.2.1.91), encoded by CTU_31870.
- prephenate + NAD(+) <-> NADH(2-) + CO(2) + 3-(4-hydroxyphenyl)pyruvate in the intracellular. Prephenate:NAD+ oxidoreductase(decarboxylating) (EC 1.3.1.12, 1.3.1.43, 1.3.1.52), encoded by CTU_31890 or MetaCyc_GI0P_3270_MONOMER.
- 2-oxoglutarate + L-tyrosine zwitterion <-> 3-(4-hydroxyphenyl)pyruvate + L-glutamate in the intracellular. L-tyrosine:2-oxoglutarate aminotransferase (EC 2.6.1.1, 2.6.1.5, 2.6.1.57, 2.6.1.9), encoded by CTU_15360 or CTU_27180 or CTU_37610.
- CO(2) + 3-(4-hydroxyphenyl)pyruvate + NADPH <-> NADP(+) + prephenate in the intracellular. Prephenate:NADP+ oxidoreductase(decarboxylating) (EC 1.3.1.13, 1.3.1.43), encoded by CTU_31890.
- H(+) + NADPH + 3-Dehydroshikimate <-> NADP(+) + shikimate in the intracellular. Shikimate:NADP+ 3-oxidoreductase (EC 1.1.1.25, 1.1.1.282), encoded by CTU_38090 or MetaCyc_GI0P_3909_MONOMER.
- H(+) + 3-phosphoshikimate + ADP <-> ATP + shikimate in the intracellular. ATP:shikimate 3-phosphotransferase (EC 2.7.1.71), encoded by CTU_09660 or CTU_38990 or MetaCyc_GI0P_1008_MONOMER or MetaCyc_GI0P_3998_MONOMER.
- 3-Dehydroshikimate + pyrroloquinoline quinol(3-) <-> pyrroloquinoline quinone + shikimate in the intracellular. Shikimate:pyrroloquinoline-quinone 3-oxidoreductase (EC 1.1.5.8, 1.1.99.25), encoded by CTU_38090.
- H(+) + NADH(2-) + 3-Dehydroshikimate <-> shikimate + NAD(+) in the intracellular. shikimate:NAD+ 3-oxidoreductase (EC 1.1.1.-, 1.1.1.25, 1.1.1.282), encoded by CTU_38090.
- H2O + NAD(+) + L-phenylalanine <-> H(+) + NADH(2-) + NH4(+) + keto-phenylpyruvate in the intracellular. L-phenylalanine:NAD+ oxidoreductase (deaminating) (EC 1.4.1.20, 1.4.1.9), encoded by CTU_15360 or CTU_27180 or CTU_37610.
- H(+) + anthranilate + H2O + pyruvate <-> NH4(+) + chorismate(2-) in the intracellular. chorismate pyruvate-lyase (amino-accepting; anthranilate-forming) (EC 4.1.3.27), encoded by CTU_23560.
- chorismate(2-) + phosphate <-> 5-O-(1-carboxylatovinyl)-3-phosphonatoshikimate in the intracellular. 5-O-(1-Carboxyvinyl)-3-phosphoshikimate phosphate-lyase (chorismate-forming) (EC 4.2.3.5), encoded by CTU_29580 or MetaCyc_GI0P_3027_MONOMER.
- 3-phosphoshikimate + phosphoenolpyruvate <-> 5-O-(1-carboxylatovinyl)-3-phosphonatoshikimate + phosphate in the intracellular. Phosphoenolpyruvate:3-phosphoshikimate 5-O-(1-carboxyvinyl)-transferase (EC 2.5.1.19), encoded by CTU_15140 or MetaCyc_GI0P_1567_MONOMER.
- H(+) + anthranilate + pyruvate + L-glutamate <-> chorismate(2-) + L-glutamine zwitterion in the intracellular. Chorismate pyruvate-lyase (amino-accepting) (EC 4.1.3.27), encoded by CTU_23560 or MetaCyc_GI0P_2414_MONOMER.
- chorismate(2-) <-> prephenate in the intracellular. Chorismate pyruvatemutase (EC 5.4.99.5), encoded by CTU_31870 or CTU_31890 or MetaCyc_GI0P_3268_MONOMER or MetaCyc_GI0P_3270_MONOMER.
- oxaloacetate + L-arogenate(1-) <-> L-aspartate(1-) + prephenate in the intracellular. L-arogenate:2-oxoglutarate aminotransferase (EC 2.6.1.57, 2.6.1.78), encoded by CTU_37610.
- 2-oxoglutarate + L-arogenate(1-) <-> prephenate + L-glutamate in the intracellular. L-arogenate:2-oxoglutarate aminotransferase (EC 2.6.1.79), encoded by CTU_37610.
- 2-oxoglutarate + L-phenylalanine <-> keto-phenylpyruvate + L-glutamate in the intracellular. L-Phenylalanine:2-oxoglutarate aminotransferase (EC 2.6.1.1, 2.6.1.24, 2.6.1.42, 2.6.1.5, 2.6.1.57, 2.6.1.58, 2.6.1.60, 2.6.1.7, 2.6.1.9), encoded by CTU_37610 or CTU_27180 or CTU_15360 or MetaCyc_GI0P_1280_MONOMER or MetaCyc_GI0P_2072_MONOMER or MetaCyc_GI0P_2111_MONOMER or MetaCyc_GI0P_2985_MONOMER or MetaCyc_GI0P_3062_MONOMER or MetaCyc_GI0P_1589_MONOMER or MetaCyc_GI0P_3857_MONOMER.
- H2O + dioxygen + L-phenylalanine <-> NH4(+) + keto-phenylpyruvate + hydrogen peroxide in the intracellular. L-Phenylalanine:oxygen oxidoreductase (deaminating) (EC 1.4.3.2), encoded by CTU_15360 or CTU_27180 or CTU_37610.
- H(+) + H2O + dioxygen + L-tyrosine zwitterion <-> H(+) + NH4(+) + 3-(4-hydroxyphenyl)pyruvate + hydrogen peroxide in the intracellular. L-Tyrosine:oxygen oxidoreductase (deaminating) (EC 1.4.3.2), encoded by CTU_15360 or CTU_27180 or CTU_37610.
- pyruvate + L-tyrosine zwitterion <-> 3-(4-hydroxyphenyl)pyruvate + L-alanine zwitterion in the intracellular. L-tyrosine:pyruvate aminotransferase (EC 2.6.1.58), encoded by CTU_15360 or CTU_27180 or CTU_37610.
- pyruvate + L-phenylalanine <-> keto-phenylpyruvate + L-alanine zwitterion in the intracellular. L-phenylalanine:pyruvate aminotransferase (EC 2.6.1.58), encoded by CTU_15360 or CTU_27180 or CTU_37610.
- H2O + L-tryptophan zwitterion <-> indole + L-serine in the intracellular. L-serine hydro-lyase (adding indole; L-tryptophan-forming) (EC 4.2.1.122, 4.2.1.20), encoded by CTU_23590 or CTU_23600 or MetaCyc_GI0P_2417_MONOMER or MetaCyc_GI0P_2418_MONOMER.
- H2O + D-erythrose 4-phosphate(2-) + phosphoenolpyruvate <-> 7-phospho-2-dehydro-3-deoxy-D-arabino-heptonate + phosphate in the intracellular. Phosphoenolpyruvate:D-erythrose-4-phosphate C-(1-carboxyvinyl)transferase (phosphate hydrolysing, 2-carboxy-2-oxoethyl-forming) (EC 2.5.1.54, 4.1.2.15), encoded by CTU_13540 or CTU_18610 or CTU_31900 or MetaCyc_GI0P_1407_MONOMER or MetaCyc_GI0P_1917_MONOMER or MetaCyc_GI0P_3271_MONOMER.
- (-)-3-dehydroquinate + phosphate <-> 7-phospho-2-dehydro-3-deoxy-D-arabino-heptonate in the intracellular. 2-Dehydro-3-deoxy-D-arabino-heptonate 7-phosphate phosphate-lyase (cyclyzing) (EC 4.2.3.4, 4.6.1.3), encoded by CTU_38980 or MetaCyc_GI0P_3997_MONOMER.
- anthranilate + 5-phosphoribosyl diphosphate <-> diphosphate(3-) + N-(5-phosphonato-beta-D-ribosyl)anthranilate in the intracellular. N-(5-Phospho-D-ribosyl)anthranilate:pyrophosphate phosphoribosyl-transferase (EC 2.4.2.18), encoded by CTU_23570 or MetaCyc_GI0P_1457_MONOMER or MetaCyc_GI0P_2415_MONOMER.
- N-(5-phosphonato-beta-D-ribosyl)anthranilate <-> 1-(2-carboxylatophenylamino)-1-deoxy-D-ribulose 5-phosphate(3-) in the intracellular. N-(5-Phospho-beta-D-ribosyl)anthranilate ketol-isomerase (EC 5.3.1.24), encoded by CTU_23580 or MetaCyc_GI0P_2416_MONOMER.
- H2O + 3-Dehydroshikimate <-> (-)-3-dehydroquinate in the intracellular. 3-Dehydroquinate hydro-lyase (EC 4.2.1.10), encoded by CTU_03340 or MetaCyc_GI0P_361_MONOMER.

Subsystem: Phenylalanine, tyrosine and tryptophan biosynthesis